A KEGG organism pathway
Organism: Pectobacterium brasiliense (Prokaryotes > Bacteria > Enterobacteria > Pectobacterium)
Projected from a reference pathway through KEGG orthologs, so not all of it need apply to this organism.

## Reactions
5-Oxopentanoate <=> Glutarate. 5-Oxopentanoate + NAD+ + H2O <=> Glutarate + NADH + H+ (R02401, EC 1.2.1.20). Catalysed by succinate-semialdehyde dehydrogenase / glutarate-semialdehyde dehydrogenase: gabD (B5S52_10510), gabD (B5S52_20445).
Crotonoyl-CoA => (S)-3-Hydroxybutanoyl-CoA. (S)-3-Hydroxybutanoyl-CoA <=> Crotonoyl-CoA + H2O (R03026, EC 4.2.1.17). Catalysed by 3-hydroxyacyl-CoA dehydrogenase / enoyl-CoA hydratase / 3-hydroxybutyryl-CoA epimerase: B5S52_07380; 3-hydroxyacyl-CoA dehydrogenase / enoyl-CoA hydratase / 3-hydroxybutyryl-CoA epimerase / enoyl-CoA isomerase: B5S52_20875.
(S)-3-Hydroxybutanoyl-CoA <=> Acetoacetyl-CoA. (S)-3-Hydroxybutanoyl-CoA + NAD+ <=> Acetoacetyl-CoA + NADH + H+ (R01975, EC 1.1.1.35). Catalysed by 3-hydroxyacyl-CoA dehydrogenase / enoyl-CoA hydratase / 3-hydroxybutyryl-CoA epimerase: B5S52_07380; 3-hydroxyacyl-CoA dehydrogenase / enoyl-CoA hydratase / 3-hydroxybutyryl-CoA epimerase / enoyl-CoA isomerase: B5S52_20875.
L-Lysine <=> D-Lysine (R00460, EC 5.1.1.10). Catalysed by amino-acid racemase: B5S52_15750.
(R)-2-Hydroxyglutarate <=> 2-Oxoglutarate (R13036, EC 1.1.-.-). Catalysed by (R)-2-hydroxyglutarate dehydrogenase: B5S52_09090.
[Dihydrolipoyllysine-residue succinyltransferase] S-glutaryldihydrolipoyllysine => Glutaryl-CoA. Glutaryl-CoA + Enzyme N6-(dihydrolipoyl)lysine <=> CoA + [Dihydrolipoyllysine-residue succinyltransferase] S-glutaryldihydrolipoyllysine (R02571, EC 2.3.1.61). Catalysed by 2-oxoglutarate dehydrogenase E2 component (dihydrolipoamide succinyltransferase): B5S52_15340.
Enzyme N6-(dihydrolipoyl)lysine => Enzyme N6-(lipoyl)lysine. Enzyme N6-(dihydrolipoyl)lysine + NAD+ <=> Enzyme N6-(lipoyl)lysine + NADH + H+ (R07618, EC 1.8.1.4). Catalysed by dihydrolipoyl dehydrogenase: B5S52_03675.
Cadaverine => 5-Aminopentanal. Cadaverine + 2-Oxoglutarate <=> 5-Aminopentanal + L-Glutamate (R12214, EC 2.6.1.82). Catalysed by putrescine aminotransferase: B5S52_14460.
5-Aminopentanal => 5-Aminopentanoate. 5-Aminopentanal + NAD+ + H2O <=> 5-Aminopentanoate + NADH + H+ (R12215, EC 1.2.1.19). Catalysed by aminobutyraldehyde dehydrogenase: B5S52_14465.
D-Lysine <=> 6-Amino-2-oxohexanoate. D-Lysine + 2-Oxo acid <=> 6-Amino-2-oxohexanoate + D-Amino acid (R02851, EC 2.6.1.21). Catalysed by D-alanine transaminase: B5S52_07130.

The pathway described above: Lysine degradation - Pectobacterium brasiliense
KEGG pathway pbra00310
Class: Metabolism > Amino acid metabolism
